# Lipopolysaccharide biosynthesis - Neisseria animaloris
KEGG pathway nani00540
Organism: Neisseria animaloris (Prokaryotes > Bacteria > Betaproteobacteria > Neisseria)
Projected from a reference pathway through KEGG orthologs, so not all of it need apply to this organism.
Class: Metabolism > Glycan biosynthesis and metabolism

## KDO2-lipid A biosynthesis, Raetz pathway, LpxL-LpxM type (module M00060, partly present)
(1) UDP-N-acetyl-alpha-D-glucosamine => UDP-3-O-(3-hydroxytetradecanoyl)-N-acetylglucosamine. (3R)-3-Hydroxytetradecanoyl-[acyl-carrier protein] + UDP-N-acetyl-alpha-D-glucosamine <=> Acyl-carrier protein + UDP-3-O-(3-hydroxytetradecanoyl)-N-acetylglucosamine (R04567, EC 2.3.1.129). Catalysed by UDP-N-acetylglucosamine acyltransferase: lpxA (NCTC12227_02116).
(2) UDP-3-O-(3-hydroxytetradecanoyl)-N-acetylglucosamine => UDP-3-O-(3-hydroxytetradecanoyl)-D-glucosamine. UDP-3-O-(3-hydroxytetradecanoyl)-N-acetylglucosamine + H2O <=> UDP-3-O-(3-hydroxytetradecanoyl)-D-glucosamine + Acetate (R04587, EC 3.5.1.108). Catalysed by UDP-3-O-[3-hydroxymyristoyl] N-acetylglucosamine deacetylase: lpxC (NCTC12227_01980).
(3) UDP-3-O-(3-hydroxytetradecanoyl)-D-glucosamine => UDP-2,3-bis(3-hydroxytetradecanoyl)glucosamine. UDP-3-O-(3-hydroxytetradecanoyl)-D-glucosamine + (3R)-3-Hydroxytetradecanoyl-[acyl-carrier protein] <=> UDP-2,3-bis(3-hydroxytetradecanoyl)glucosamine + Acyl-carrier protein (R04550, EC 2.3.1.191). Catalysed by UDP-3-O-[3-hydroxymyristoyl] glucosamine N-acyltransferase: lpxD (NCTC12227_02114).
(4) UDP-2,3-bis(3-hydroxytetradecanoyl)glucosamine => Lipid X. UDP-2,3-bis(3-hydroxytetradecanoyl)glucosamine + H2O <=> UMP + Lipid X (R04549, EC 3.6.1.54). Catalysed by UDP-2,3-diacylglucosamine hydrolase: lpxH (NCTC12227_01500).
(5) UDP-2,3-bis(3-hydroxytetradecanoyl)glucosamine + Lipid X => Lipid A disaccharide. UDP-2,3-bis(3-hydroxytetradecanoyl)glucosamine + Lipid X <=> UDP + Lipid A disaccharide (R04606, EC 2.4.1.182). Catalysed by lipid-A-disaccharide synthase: lpxB (NCTC12227_02052).
(6) Lipid A disaccharide => 2,3,2'3'-Tetrakis(3-hydroxytetradecanoyl)-D-glucosaminyl-1,6-beta-D-glucosamine 1,4'-bisphosphate. ATP + Lipid A disaccharide <=> ADP + 2,3,2'3'-Tetrakis(3-hydroxytetradecanoyl)-D-glucosaminyl-1,6-beta-D-glucosamine 1,4'-bisphosphate (R04657, EC 2.7.1.130). Catalysed by tetraacyldisaccharide 4'-kinase: lpxK (NCTC12227_00659).
(7) 2,3,2'3'-Tetrakis(3-hydroxytetradecanoyl)-D-glucosaminyl-1,6-beta-D-glucosamine 1,4'-bisphosphate => 3-Deoxy-D-manno-octulosonyl-lipid IV(A). 2,3,2'3'-Tetrakis(3-hydroxytetradecanoyl)-D-glucosaminyl-1,6-beta-D-glucosamine 1,4'-bisphosphate + CMP-3-deoxy-D-manno-octulosonate <=> 3-Deoxy-D-manno-octulosonyl-lipid IV(A) + CMP (R04658, EC 2.4.99.12). Catalysed by 3-deoxy-D-manno-octulosonic-acid transferase: waaA (NCTC12227_02100).
(8) 3-Deoxy-D-manno-octulosonyl-lipid IV(A) => KDO2-lipid IVA. 3-Deoxy-D-manno-octulosonyl-lipid IV(A) + CMP-3-deoxy-D-manno-octulosonate <=> KDO2-lipid IVA + CMP (R05074, EC 2.4.99.13). Catalysed by 3-deoxy-D-manno-octulosonic-acid transferase: waaA.
(9) KDO2-lipid IVA => Lauroyl-KDO2-lipid IV(A). Dodecanoyl-[acyl-carrier protein] + KDO2-lipid IVA <=> Lauroyl-KDO2-lipid IV(A) + Acyl-carrier protein (R05146, EC 2.3.1.241). Catalysed by Kdo2-lipid IVA lauroyltransferase/acyltransferase: htrB_1 (NCTC12227_00109), htrB_2 (NCTC12227_01640).
(10) Lauroyl-KDO2-lipid IV(A) => KDO2-lipid A. Reaction R05075. No gene is listed for this step.

## Further reactions
  D-Arabinose 5-phosphate => 3-Deoxy-D-manno-octulosonate 8-phosphate. 3-Deoxy-D-manno-octulosonate 8-phosphate + Orthophosphate <=> Phosphoenolpyruvate + D-Arabinose 5-phosphate + H2O (R03254, EC 2.5.1.55). Catalysed by 2-dehydro-3-deoxyphosphooctonate aldolase (KDO 8-P synthase): kdsA (NCTC12227_00816).
  3-Deoxy-D-manno-octulosonate 8-phosphate => 3-Deoxy-D-manno-octulosonate. 3-Deoxy-D-manno-octulosonate 8-phosphate + H2O <=> 3-Deoxy-D-manno-octulosonate + Orthophosphate (R03350, EC 3.1.3.45). Catalysed by 3-deoxy-D-manno-octulosonate 8-phosphate phosphatase (KDO 8-P phosphatase): kdsC (NCTC12227_01777).
  3-Deoxy-D-manno-octulosonate => CMP-3-deoxy-D-manno-octulosonate. CTP + 3-Deoxy-D-manno-octulosonate <=> Diphosphate + CMP-3-deoxy-D-manno-octulosonate (R03351, EC 2.7.7.38). Catalysed by 3-deoxy-manno-octulosonate cytidylyltransferase (CMP-KDO synthetase): kdsB (NCTC12227_00662).
  Sedoheptulose 7-phosphate <=> D-glycero-beta-D-manno-Heptose 7-phosphate (R05645, EC 5.3.1.28). Catalysed by D-sedoheptulose 7-phosphate isomerase: gmhA (NCTC12227_01476).
  D-glycero-beta-D-manno-Heptose 7-phosphate => D-glycero-beta-D-manno-Heptose 1,7-bisphosphate. ATP + D-glycero-beta-D-manno-Heptose 7-phosphate <=> ADP + D-glycero-beta-D-manno-Heptose 1,7-bisphosphate (R05646, EC 2.7.1.167). Catalysed by D-glycero-beta-D-manno-heptose-7-phosphate kinase: rfaE (NCTC12227_00228).
  D-glycero-beta-D-manno-Heptose 1,7-bisphosphate => D-glycero-beta-D-manno-Heptose 1-phosphate. D-glycero-beta-D-manno-Heptose 1,7-bisphosphate + H2O <=> D-glycero-beta-D-manno-Heptose 1-phosphate + Orthophosphate (R05647, EC 3.1.3.82). Catalysed by D-glycero-D-manno-heptose 1,7-bisphosphate phosphatase: gmhB (NCTC12227_01558).
  D-glycero-beta-D-manno-Heptose 1-phosphate => ADP-D-glycero-beta-D-manno-heptose. ATP + D-glycero-beta-D-manno-Heptose 1-phosphate <=> Diphosphate + ADP-D-glycero-beta-D-manno-heptose (R05644, EC 2.7.7.70). Catalysed by D-glycero-beta-D-manno-heptose 1-phosphate adenylyltransferase: hldE (NCTC12227_00086).
  ADP-D-glycero-beta-D-manno-heptose <=> ADP-L-glycero-beta-D-manno-heptose (R05176, EC 5.1.3.20). Catalysed by ADP-L-glycero-D-manno-heptose 6-epimerase: hldD (NCTC12227_00229).
  Sedoheptulose 7-phosphate <=> D-glycero-alpha-D-manno-Heptose 7-phosphate (R09769, EC 5.3.1.28). Catalysed by D-sedoheptulose 7-phosphate isomerase: gmhA.
  D-glycero-alpha-D-manno-Heptose 1,7-bisphosphate => D-glycero-alpha-D-manno-Heptose 1-phosphate. D-glycero-alpha-D-manno-Heptose 1,7-bisphosphate + H2O <=> D-glycero-alpha-D-manno-Heptose 1-phosphate + Orthophosphate (R09771, EC 3.1.3.83). Catalysed by D-glycero-D-manno-heptose 1,7-bisphosphate phosphatase: gmhB.
  Octadecanoyl-[acyl-carrier protein] + H. pylori KDO2-lipid IVA <=> Stearoyl-KDO2-lipid IVA + Acyl-carrier protein (R12193, EC 2.3.1.-). Catalysed by Kdo2-lipid IVA lauroyltransferase/acyltransferase: htrB_1, htrB_2.
  D-Arabinose 5-phosphate <=> D-Ribulose 5-phosphate (R01530, EC 5.3.1.13). Catalysed by arabinose-5-phosphate isomerase: kdsD (NCTC12227_00091).
  3-Deoxy-D-manno-octulosonyl-lipid IV(A) + CMP-3-deoxy-D-manno-octulosonate <=> Di[3-deoxy-D-manno-octulosonyl]-lipid IV(A) + CMP (R06285, EC 2.4.99.13). Catalysed by 3-deoxy-D-manno-octulosonic-acid transferase: waaA.

## Other genes on the map
  rfaC (NCTC12227_02004): lipopolysaccharide heptosyltransferase I [K02841; EC 2.4.99.23]
  rfaF (NCTC12227_01087): ADP-heptose--LPS heptosyltransferase II [K02843; EC 2.4.99.24]
  rfaQ (NCTC12227_02138): Lipopolysaccharide core heptosyltransferase rfaQ [K02849; EC 2.4.99.25]
